MapMan bin: Protein modification > glycosylation > N-linked glycosylation > dolichol-phosphate-linked oligosaccharide precursor assembly > beta-1,4-mannosyl-transferase (ALG1)
Species: Lolium perenne
Database: MapMan bin assignment (PLAZA 5.0)
Identifier: 18.1.1.4.3
Parent bin: Protein modification > glycosylation > N-linked glycosylation > dolichol-phosphate-linked oligosaccharide precursor assembly

Genes assigned to this bin (1):
- V3.Lp_chr4_0G23106
